Rarres1
Organism: Mus musculus (translated from human by orthology)
Evidence: text mining, prediction, high-throughput screens or automatic expansion of pathway diagrams; not curated as such by hand
Identifier: F6ZIS7

Text-mined or predicted regulation:
- Rara (Retinoic acid receptor alpha) regulates transcription of Rarres1 [PAZAR, DoRothEA confidence D; PMID 17239240]
- Transcription factors without a cited paper, each regulates transcription of Rarres1: Cebpa, Esr1, Fos, Foxa1, Gata2, Gata3, Hnf4a, Mitf, Stat1, Tfap2c [PAZAR, DoRothEA confidence D]